MapMan bin: Chromatin organisation > DNA methylation > RNA-directed DNA methylation (RdDM) pathway > regulatory protein (IDN/IDP)
Species: Beta vulgaris subsp. vulgaris
Database: MapMan bin assignment (MapMan store resource 534)
Identifier: 12.5.1.3
Parent bin: Chromatin organisation > DNA methylation > RNA-directed DNA methylation (RdDM) pathway

Genes assigned to this bin (4):
- bv5_118560_gifn
- bv2_024880_hakm
- bv7_173780_sujh
- bv5_118580_jfcs
